Pathway: Tryptophan metabolism - Burkholderia metallica
KEGG pathway bmec00380
Organism: Burkholderia metallica (Prokaryotes > Bacteria > Betaproteobacteria > Burkholderia)
Genes are placed on KEGG's reference pathway by orthology. The organism may not use every step.
Class: Metabolism > Amino acid metabolism

## Reactions
  L-Tryptophan => L-Formylkynurenine. L-Tryptophan + Oxygen <=> L-Formylkynurenine (R00678, EC 1.13.11.11). Catalysed by tryptophan 2,3-dioxygenase: WJ16_13235.
  L-Formylkynurenine => L-Kynurenine. L-Formylkynurenine + H2O <=> Formate + L-Kynurenine (R01959, EC 3.5.1.9). Catalysed by arylformamidase: WJ16_13225.
  3-Hydroxy-L-kynurenine => 3-Hydroxyanthranilate. 3-Hydroxy-L-kynurenine + H2O <=> 3-Hydroxyanthranilate + L-Alanine (R02668, EC 3.7.1.3). Catalysed by kynureninase: WJ16_13230.
  3-Hydroxyanthranilate => Cinnavalininate. 2 3-Hydroxyanthranilate + 4 Oxygen <=> Cinnavalininate + 2 Superoxide + 2 Hydrogen peroxide + 2 H+ (R02670, EC 1.11.1.21, 1.11.1.6). Catalysed by catalase: WJ16_00065, katE (WJ16_17045), WJ16_23590; catalase-peroxidase: WJ16_03240, WJ16_16250.
  Indole-3-acetaldehyde => Indole-3-acetate. Indole-3-acetaldehyde + NAD+ + H2O <=> Indole-3-acetate + NADH + H+ (R02678, EC 1.2.1.3). Catalysed by aldehyde dehydrogenase (NAD+): WJ16_08955, WJ16_12450, WJ16_19400, WJ16_19460, WJ16_21300, WJ16_26300.
  (Indol-3-yl)acetamide => Indole-3-acetate. (Indol-3-yl)acetamide + H2O <=> Indole-3-acetate + Ammonia (R03096, EC 3.5.1.4, 3.5.1.-). Catalysed by amidase: WJ16_00985, WJ16_13660, WJ16_18450, WJ16_21695, WJ16_22195, WJ16_27910; indoleacetamide hydrolase: WJ16_18180.
  3-Indoleacetonitrile => Indole-3-acetate. 3-Indoleacetonitrile + 2 H2O <=> Indole-3-acetate + Ammonia (R03093, EC 3.5.5.1). Catalysed by nitrilase: WJ16_03120.
  3-Indoleacetonitrile => (Indol-3-yl)acetamide. (Indol-3-yl)acetamide <=> 3-Indoleacetonitrile + H2O (R04020, EC 4.2.1.84). Catalysed by nitrile hydratase subunit alpha: WJ16_18465; nitrile hydratase subunit beta: WJ16_18470.
  L-Formylkynurenine => Formylanthranilate. L-Formylkynurenine + H2O <=> Formylanthranilate + L-Alanine (R03936, EC 3.7.1.3). Catalysed by kynureninase: WJ16_13230.
  Formylanthranilate => Anthranilate. Formylanthranilate + H2O <=> Formate + Anthranilate (R00988, EC 3.5.1.9). Catalysed by arylformamidase: WJ16_13225.
  L-Kynurenine => Anthranilate. L-Kynurenine + H2O <=> Anthranilate + L-Alanine (R00987, EC 3.7.1.3). Catalysed by kynureninase: WJ16_13230.
  3-Hydroxykynurenamine => 4,8-Dihydroxyquinoline. 3-Hydroxykynurenamine + Oxygen <=> 4,8-Dihydroxyquinoline + Ammonia + Hydrogen peroxide (R04907, EC 1.4.3.4). Catalysed by monoamine oxidase: WJ16_28370, WJ16_28380.
  2-Oxoadipate => Glutaryl-CoA. 2-Oxoadipate + CoA + NAD+ <=> Glutaryl-CoA + CO2 + NADH + H+ (R01933, EC 1.2.1.-). Catalysed by dihydrolipoyl dehydrogenase: WJ16_05855, WJ16_07305, WJ16_11010; 2-oxoglutarate dehydrogenase E2 component (dihydrolipoamide succinyltransferase): WJ16_07300.
  Glutaryl-CoA => Crotonoyl-CoA. Glutaryl-CoA + Electron-transferring flavoprotein <=> Crotonoyl-CoA + Reduced electron-transferring flavoprotein + CO2 (R02488, EC 1.3.8.6). Catalysed by glutaryl-CoA dehydrogenase: WJ16_03710.
  Crotonoyl-CoA => (S)-3-Hydroxybutanoyl-CoA. (S)-3-Hydroxybutanoyl-CoA <=> Crotonoyl-CoA + H2O (R03026, EC 4.2.1.17). Catalysed by enoyl-CoA hydratase: WJ16_02315.
  Acetoacetyl-CoA => Acetyl-CoA. 2 Acetyl-CoA <=> CoA + Acetoacetyl-CoA (R00238, EC 2.3.1.9). Catalysed by acetyl-CoA C-acetyltransferase: WJ16_09175, WJ16_14120, WJ16_16600, WJ16_17320.
  5-Hydroxy-N-formylkynurenine => 5-Hydroxykynurenine. 5-Hydroxy-N-formylkynurenine + H2O <=> 5-Hydroxykynurenine + Formate (R04911, EC 3.5.1.9). Catalysed by arylformamidase: WJ16_13225.
  5-Hydroxykynurenamine => 4,6-Dihydroxyquinoline. 5-Hydroxykynurenamine + H2O + Oxygen <=> 4,6-Dihydroxyquinoline + Ammonia + Hydrogen peroxide + H2O (R04908, EC 1.4.3.4). Catalysed by monoamine oxidase: WJ16_28370, WJ16_28380.
  Serotonin => 5-Hydroxyindoleacetaldehyde. Serotonin + H2O + Oxygen <=> 5-Hydroxyindoleacetaldehyde + Ammonia + Hydrogen peroxide (R02908, EC 1.4.3.4). Catalysed by monoamine oxidase: WJ16_28370, WJ16_28380.
  5-Hydroxyindoleacetaldehyde => 5-Hydroxyindoleacetate. 5-Hydroxyindoleacetaldehyde + NAD+ + H2O <=> 5-Hydroxyindoleacetate + H+ + NADH (R04903, EC 1.2.1.3). Catalysed by aldehyde dehydrogenase (NAD+): WJ16_08955, WJ16_12450, WJ16_19400, WJ16_19460, WJ16_21300, WJ16_26300.
  Tryptamine => Indole-3-acetaldehyde. Tryptamine + H2O + Oxygen <=> Indole-3-acetaldehyde + Ammonia + Hydrogen peroxide (R02173, EC 1.4.3.4). Catalysed by monoamine oxidase: WJ16_28370, WJ16_28380.
